Pathway: Steroid biosynthesis - Syngnathoides biaculeatus (alligator pipefish)
KEGG pathway sbia00100
Organism: Syngnathoides biaculeatus (alligator pipefish) (Eukaryotes > Animals > Fishes > other Teleostei)
Derived from the reference map by orthology, which does not show that the pathway is active here.
Class: Metabolism > Lipid metabolism

[Cholesterol biosynthesis, FPP => cholesterol (module M00101, complete in this genome)]
(1) trans,trans-Farnesyl diphosphate => Presqualene diphosphate. 2 trans,trans-Farnesyl diphosphate <=> Diphosphate + Presqualene diphosphate (R00702, EC 2.5.1.21). Catalysed by farnesyl-diphosphate farnesyltransferase: fdft1 (133496306).
(2) Presqualene diphosphate => Squalene. Presqualene diphosphate + NADPH + H+ <=> Diphosphate + Squalene + NADP+ (R02872, EC 2.5.1.21). Catalysed by farnesyl-diphosphate farnesyltransferase: fdft1.
(3) Squalene => (S)-2,3-Epoxysqualene. Squalene + Oxygen + [Reduced NADPH---hemoprotein reductase] <=> (S)-2,3-Epoxysqualene + [Oxidized NADPH---hemoprotein reductase] + H2O (R02874, EC 1.14.14.17). Catalysed by squalene monooxygenase: sqlea (133501113).
(4) (S)-2,3-Epoxysqualene <=> Lanosterol (R03199, EC 5.4.99.7). Catalysed by lanosterol synthase: lss (133512647).
(5) Lanosterol => 4,4-Dimethyl-5alpha-cholesta-8,14,24-trien-3beta-ol. Lanosterol + 3 [Reduced NADPH---hemoprotein reductase] + 3 Oxygen <=> 4,4-Dimethyl-5alpha-cholesta-8,14,24-trien-3beta-ol + Formate + 3 [Oxidized NADPH---hemoprotein reductase] + 4 H2O (R05640, EC 1.14.14.154). Catalysed by sterol 14alpha-demethylase: cyp51a1 (133498052).
(6) 4,4-Dimethyl-5alpha-cholesta-8,14,24-trien-3beta-ol => 14-Demethyllanosterol. 14-Demethyllanosterol + NADP+ <=> 4,4-Dimethyl-5alpha-cholesta-8,14,24-trien-3beta-ol + NADPH + H+ (R05639, EC 1.3.1.70). Catalysed by Delta14-sterol reductase: tm7sf2 (133491922); Delta14-sterol reductase (lamin-B receptor): lbr (133496382).
(7) 14-Demethyllanosterol => 4alpha-Methylzymosterol-4-carboxylate. 14-Demethyllanosterol + 6 Ferrocytochrome b5 + 3 Oxygen + 6 H+ <=> 4alpha-Methylzymosterol-4-carboxylate + 6 Ferricytochrome b5 + 4 H2O (R07509, EC 1.14.18.9). Catalysed by methylsterol monooxygenase: msmo1 (133506186).
(8) 4alpha-Methylzymosterol-4-carboxylate => 3-Keto-4-methylzymosterol. 4alpha-Methylzymosterol-4-carboxylate + NADP+ <=> 3-Keto-4-methylzymosterol + NADPH + H+ + CO2 (R07494, EC 1.1.1.170). Catalysed by sterol-4alpha-carboxylate 3-dehydrogenase (decarboxylating): nsdhl (133508533).
(9) 3-Keto-4-methylzymosterol => 4alpha-Methylzymosterol. 3-Keto-4-methylzymosterol + NADPH + H+ <=> 4alpha-Methylzymosterol + NADP+ (R07495, EC 1.1.1.270). Catalysed by 17beta-estradiol 17-dehydrogenase / 3beta-hydroxysteroid 3-dehydrogenase: hsd17b7 (133510600).
(10) 4alpha-Methylzymosterol => 4alpha-Carboxy-5alpha-cholesta-8,24-dien-3beta-ol. 4alpha-Methylzymosterol + 6 Ferrocytochrome b5 + 3 Oxygen + 6 H+ <=> 4alpha-Carboxy-5alpha-cholesta-8,24-dien-3beta-ol + 6 Ferricytochrome b5 + 4 H2O (R12403, EC 1.14.18.9). Catalysed by methylsterol monooxygenase: msmo1.
(11) 4alpha-Carboxy-5alpha-cholesta-8,24-dien-3beta-ol => Zymosterone. 4alpha-Carboxy-5alpha-cholesta-8,24-dien-3beta-ol + NADP+ <=> Zymosterone + NADPH + H+ + CO2 (R12404, EC 1.1.1.170). Catalysed by sterol-4alpha-carboxylate 3-dehydrogenase (decarboxylating): nsdhl.
(12) Zymosterone => Zymosterol. Zymosterone + NADPH + H+ <=> Zymosterol + NADP+ (R12405, EC 1.1.1.270). Catalysed by 17beta-estradiol 17-dehydrogenase / 3beta-hydroxysteroid 3-dehydrogenase: hsd17b7.
(13) Zymosterol <=> 5alpha-Cholest-8-en-3beta-ol. Zymosterol + NADPH + H+ <=> 5alpha-Cholest-8-en-3beta-ol + NADP+ (R07498, EC 1.3.1.72). Catalysed by Delta24-sterol reductase: dhcr24 (133503879).
(14) 5alpha-Cholest-8-en-3beta-ol => Lathosterol. Lathosterol <=> 5alpha-Cholest-8-en-3beta-ol (R03353, EC 5.3.3.5). Catalysed by cholestenol Delta-isomerase: ebp (133497075).
(15) Lathosterol => 7-Dehydrocholesterol. Lathosterol + 2 Ferrocytochrome b5 + Oxygen + 2 H+ <=> 7-Dehydrocholesterol + 2 Ferricytochrome b5 + 2 H2O (R07215, EC 1.14.19.20). Catalysed by Delta7-sterol 5-desaturase: sc5d (133492000), 133502532.
(16) 7-Dehydrocholesterol => Cholesterol. Cholesterol + NAD+ <=> 7-Dehydrocholesterol + NADH + H+ (R01451, EC 1.3.1.21). Catalysed by 7-dehydrocholesterol reductase: dhcr7 (133497562). Alternatively: Cholesterol + NADP+ <=> 7-Dehydrocholesterol + NADPH + H+ (R01456, EC 1.3.1.21). Catalysed by 7-dehydrocholesterol reductase: dhcr7.

[Cholecalciferol biosynthesis (module M00103, complete in this genome)]
(1) 7-Dehydrocholesterol => Vitamin D3. 7-Dehydrocholesterol + hn <=> Vitamin D3 (R03311). Non-enzymatic.
(2) Vitamin D3 => Calcidiol. Calcidiol + [Oxidized NADPH---hemoprotein reductase] + H2O <=> Vitamin D3 + [Reduced NADPH---hemoprotein reductase] + Oxygen (R03611, EC 1.14.14.24). Catalysed by vitamin D 25-hydroxylase: cyp2r1 (133497901).
(3) Calcidiol => Calcitriol. Calcidiol + 2 Reduced adrenal ferredoxin + 2 H+ + Oxygen <=> Calcitriol + Oxidized adrenal ferredoxin + H2O (R03610, EC 1.14.15.18). Catalysed by calcidiol 1-monooxygenase (25-hydroxyvitamin D3 1alpha-hydroxylase): cyp27b1 (133507929).

[Further reactions]
  Obtusifoliol => 4alpha-Methyl-5alpha-ergosta-8,14,24(28)-trien-3beta-ol. Obtusifoliol + 3 [Reduced NADPH---hemoprotein reductase] + 3 Oxygen <=> 4alpha-Methyl-5alpha-ergosta-8,14,24(28)-trien-3beta-ol + Formate + 3 [Oxidized NADPH---hemoprotein reductase] + 4 H2O (R05731, EC 1.14.14.154). Catalysed by sterol 14alpha-demethylase: cyp51a1.
  4alpha-Methyl-5alpha-ergosta-8,14,24(28)-trien-3beta-ol => 4alpha-Methylfecosterol. 4alpha-Methyl-5alpha-ergosta-8,14,24(28)-trien-3beta-ol + NADPH + H+ <=> 4alpha-Methylfecosterol + NADP+ (R07483, EC 1.3.1.70). Catalysed by Delta14-sterol reductase: tm7sf2.
  4alpha-Methylfecosterol <=> 24-Methylenelophenol (R07484, EC 5.3.3.5). Catalysed by cholestenol Delta-isomerase: ebp.
  Delta7-Avenasterol => 5-Dehydroavenasterol. Delta7-Avenasterol + 2 Ferrocytochrome b5 + Oxygen + 2 H+ <=> 5-Dehydroavenasterol + 2 Ferricytochrome b5 + 2 H2O (R07486, EC 1.14.19.20). Catalysed by Delta7-sterol 5-desaturase: sc5d, 133502532.
  5-Dehydroavenasterol <=> Isofucosterol (R07487, EC 1.3.1.21). Catalysed by 7-dehydrocholesterol reductase: dhcr7.
  Isofucosterol => beta-Sitosterol. Isofucosterol + NADPH + H+ <=> beta-Sitosterol + NADP+ (R07488, EC 1.3.1.-). Catalysed by Delta24-sterol reductase: dhcr24.
  Episterol => 5-Dehydroepisterol. Episterol + 2 Ferrocytochrome b5 + Oxygen + 2 H+ <=> 5-Dehydroepisterol + 2 Ferricytochrome b5 + 2 H2O (R07491, EC 1.14.19.20). Catalysed by Delta7-sterol 5-desaturase: sc5d, 133502532.
  5-Dehydroepisterol <=> 24-Methylenecholesterol (R07492, EC 1.3.1.21). Catalysed by 7-dehydrocholesterol reductase: dhcr7.
  24-Methylenecholesterol => Campesterol. 24-Methylenecholesterol + NADPH + H+ <=> Campesterol + NADP+ (R07493, EC 1.3.1.-). Catalysed by Delta24-sterol reductase: dhcr24.
  Episterol => 5,7,24(28)-Ergostatrienol. Episterol + 2 Ferrocytochrome b5 + Oxygen + 2 H+ <=> 5,7,24(28)-Ergostatrienol + 2 Ferricytochrome b5 + 2 H2O (R07505). Catalysed by Delta7-sterol 5-desaturase: sc5d, 133502532.
  24-Methylenecholesterol => 24-epi-Campesterol. 24-Methylenecholesterol + NADPH + H+ <=> 24-epi-Campesterol + NADP+ (R11096, EC 1.3.1.-). Catalysed by Delta24-sterol reductase: dhcr24.
  Lanosterol <=> 24,25-Dihydrolanosterol. Lanosterol + NADPH + H+ <=> 24,25-Dihydrolanosterol + NADP+ (R03689, EC 1.3.1.72). Catalysed by Delta24-sterol reductase: dhcr24.
  Lanosterol => 4,4-Dimethyl-5alpha-cholesta-8,14,24-trien-3beta-ol. Lanosterol + 6 Reduced ferredoxin + 6 H+ + 3 Oxygen <=> 4,4-Dimethyl-5alpha-cholesta-8,14,24-trien-3beta-ol + Formate + 6 Oxidized ferredoxin + 4 H2O (R12323, EC 1.14.15.36). Catalysed by sterol 14alpha-demethylase: cyp51a1.
  14-Demethyllanosterol <=> 4,4-Dimethyl-5alpha-cholesta-8-en-3beta-ol. 14-Demethyllanosterol + NADPH + H+ <=> 4,4-Dimethyl-5alpha-cholesta-8-en-3beta-ol + NADP+ (R07499, EC 1.3.1.72). Catalysed by Delta24-sterol reductase: dhcr24.
  Zymosterol <=> 5alpha-Cholesta-7,24-dien-3beta-ol (R04804, EC 5.3.3.5). Catalysed by cholestenol Delta-isomerase: ebp.
  7-Dehydrodesmosterol <=> 7-Dehydrocholesterol. 7-Dehydrodesmosterol + NADPH + H+ <=> 7-Dehydrocholesterol + NADP+ (R07507, EC 1.3.1.72). Catalysed by Delta24-sterol reductase: dhcr24.
  Lathosterol <=> 5alpha-Cholesta-7,24-dien-3beta-ol. Lathosterol + NADP+ <=> 5alpha-Cholesta-7,24-dien-3beta-ol + NADPH + H+ (R05703, EC 1.3.1.72). Catalysed by Delta24-sterol reductase: dhcr24.
  Cholesterol <=> Desmosterol. Cholesterol + NADP+ <=> Desmosterol + H+ + NADPH (R01457, EC 1.3.1.72). Catalysed by Delta24-sterol reductase: dhcr24.
  Cholesterol <=> Cholesterol ester. Acyl-CoA + Cholesterol <=> CoA + Cholesterol ester (R01461, EC 2.3.1.26). Catalysed by sterol O-acyltransferase: soat1 (133503845).
  Cholesterol ester => Cholesterol. Cholesterol ester + H2O <=> Cholesterol + Fatty acid (R01462, EC 3.1.1.13). Catalysed by bile salt-stimulated lipase: 133490680, 133498910.
  Calcidiol => Secalciferol. Calcidiol + 2 Reduced adrenal ferredoxin + 2 H+ + Oxygen <=> Secalciferol + 2 Oxidized adrenal ferredoxin + H2O (R09516, EC 1.14.15.16). Catalysed by vitamin D3 24-hydroxylase: cyp24a1 (133507962).
  Calcitriol => Calcitetrol. Calcitriol + 2 Reduced adrenal ferredoxin + 2 H+ + Oxygen <=> Calcitetrol + 2 Oxidized adrenal ferredoxin + H2O (R09515, EC 1.14.15.16). Catalysed by vitamin D3 24-hydroxylase: cyp24a1.

[Modules complete in this genome]
  Cholecalciferol biosynthesis (M00103)
  Cholesterol biosynthesis, FPP => cholesterol (M00101)
